IMP biosynthesis via de novo pathway in Legionella londiniensis

Class: Purine metabolism. Proteins placed by automatic annotation (unreviewed entries).

Sub-pathway: 5-amino-1-(5-phospho-D-ribosyl)imidazole-4-carboxamide from 5-amino-1-(5-phospho-D-ribosyl)imidazole-4-carboxylate
Step 2 of 2: adenylosuccinate lyase (EC 4.3.2.2). Genes: purB (Llon_0604, A0A0W0VQG1)
  N(6)-(1,2-dicarboxyethyl)-AMP = fumarate + AMP [RHEA:16853]
  (2S)-2-[5-amino-1-(5-phospho-beta-D-ribosyl)imidazole-4-carboxamido]succinate = 5-amino-1-(5-phospho-beta-D-ribosyl)imidazole-4-carboxamide + fumarate [RHEA:23920]

Sub-pathway: IMP from 5-formamido-1-(5-phospho-D-ribosyl)imidazole-4-carboxamide
Step 1 of 1: IMP cyclohydrolase (EC 3.5.4.10); phosphoribosylaminoimidazolecarboxamide formyltransferase (EC 2.1.2.3). Genes: purH (Llon_0444, A0A0W0VRE3)
  IMP + H2O = 5-formamido-1-(5-phospho-D-ribosyl)imidazole-4-carboxamide [RHEA:18445]
  (6R)-10-formyltetrahydrofolate + 5-amino-1-(5-phospho-beta-D-ribosyl)imidazole-4-carboxamide = 5-formamido-1-(5-phospho-D-ribosyl)imidazole-4-carboxamide + (6S)-5,6,7,8-tetrahydrofolate [RHEA:22192]
